Organism: Actinidia chinensis
Source: MapMan bin assignment (PLAZA 5.0)

Genes assigned to this bin (3):
- Actinidia26489
- Actinidia23672
- Actinidia33771

MapMan bin: Photosynthesis > calvin cycle > ribulose-1,5-bisphosphat carboxylase/oxygenase (RuBisCo) activity > RuBisCo regulation > ATP-dependent activase (RCA)
Identifier: 1.2.1.3.2
Parent bin: Photosynthesis > calvin cycle > ribulose-1,5-bisphosphat carboxylase/oxygenase (RuBisCo) activity > RuBisCo regulation
